MapMan bin: Polyamine metabolism > spermidine biosynthesis
Species: Triticum aestivum
Database: MapMan bin assignment (PLAZA 5.0)
Identifier: 8.2
Parent bin: Polyamine metabolism
Child terms with annotated genes: Polyamine metabolism > spermidine biosynthesis > S-adenosyl methionine decarboxylase (9); Polyamine metabolism > spermidine biosynthesis > spermidine synthase (6); Polyamine metabolism > spermidine biosynthesis > spermine synthase (6); Polyamine metabolism > spermidine biosynthesis > thermospermine synthase (2)

Polyamine metabolism > spermidine biosynthesis > S-adenosyl methionine decarboxylase (9):
LOC100682430, LOC123103836, LOC123112067, LOC123121600, LOC123127678, LOC123144791, TraesCS2A03G0869700, TraesCS2B03G0958900, TraesCS2D03G0807600

Polyamine metabolism > spermidine biosynthesis > spermidine synthase (6):
LOC123152085 LOC123152095 LOC123157056 LOC123162541 LOC123165222 LOC123165347

Polyamine metabolism > spermidine biosynthesis > spermine synthase (6):
- LOC100682470 (spermine synthase)
- LOC123103399 (spermine synthase)
- LOC123111597 (spermine synthase)
- LOC123120961 (spermine synthase)
- LOC123147926 (spermine synthase)
- LOC123164645 (spermine synthase)

Polyamine metabolism > spermidine biosynthesis > thermospermine synthase (2):
- LOC123088045 (thermospermine synthase ACAULIS5)
- LOC123167568 (thermospermine synthase ACAULIS5)
